EMBL GEMs Micromonospora nigra DSM 43818: Fatty Acid Metabolism
Organism: Micromonospora nigra DSM 43818
6 reactions and 3 genes.
The model file names no subsystems; reactions are grouped by the subsystem or pathway that their identifiers have in BiGG, VMH, KEGG or MetaCyc, so a group may be only a fragment of its pathway.

1. Palmitoyl CoA desaturase  n C160CoA   n C161CoA, EC 1.14.19.1
   H+ + NADPH + O2 + Palmitoyl-CoA (n-C16:0CoA) -> 2 H2O + Hexadecenoyl-CoA (n-C16:1CoA) + NADP+  (cytosol)
   Genes: WP_091087946.1

2. Stearoyl CoA desaturase  n C180CoA   n C181CoA, EC 1.14.19.1
   H+ + NADPH + O2 + Stearoyl-CoA (n-C18:0CoA) -> 2 H2O + NADP+ + Octadecenoyl-CoA (n-C18:1CoA)  (cytosol)
   Genes: WP_091087291.1

3. Fatty acid synthase  n C140, EC 2.3.1.85
   Dodecanoate (n-C12:0) + 3 H+ + Malonyl-CoA + 2 NADPH -> CO2 + CoA + H2O + 2 NADP+ + Tetradecanoate (n-C14:0)  (cytosol)
   Genes: WP_091075599.1

4. PLIPA1E160, EC 3.1.1.32
   H2O + Phosphatidylethanolamine (dihexadecanoyl, n-C16:0) -> 2-Acyl-sn-glycero-3-phosphoethanolamine (n-C16:0) + H+ + Hexadecanoate (n-C16:0)  (cytosol)

5. PLIPA1E180, EC 3.1.1.32
   H2O + Phosphatidylethanolamine (dioctadecanoyl, n-C18:0) -> 2-Acyl-sn-glycero-3-phosphoethanolamine (n-C18:0) + H+ + Octadecanoate (n-C18:0)  (cytosol)

6. FAS200
   3 H+ + Malonyl-CoA + 2 NADPH + Octadecanoate (n-C18:0) -> CO2 + CoA + H2O + 2 NADP+ + Arachidic acid  (cytosol)

Genes: WP_091087946.1, WP_091087291.1, WP_091075599.1